Dimethylallyl diphosphate biosynthesis in Nocardia nova

Class: Isoprenoid biosynthesis. Proteins placed by automatic annotation (unreviewed entries).

Sub-pathway: dimethylallyl diphosphate from (2E)-4-hydroxy-3-methylbutenyl diphosphate
Step 1 of 1: 4-hydroxy-3-methylbut-2-enyl diphosphate reductase (EC 1.17.7.4). Genes: ispH (C5F51_33470, A0A2S5ZVU8), ispH (C5F51_10490, A0A2S6A988)
  dimethylallyl diphosphate + 2 oxidized [2Fe-2S]-[ferredoxin] + H2O = (2E)-4-hydroxy-3-methylbut-2-enyl diphosphate + 2 reduced [2Fe-2S]-[ferredoxin] + 2 H(+) [RHEA:24825]
  isopentenyl diphosphate + 2 oxidized [2Fe-2S]-[ferredoxin] + H2O = (2E)-4-hydroxy-3-methylbut-2-enyl diphosphate + 2 reduced [2Fe-2S]-[ferredoxin] + 2 H(+) [RHEA:24488]

Sub-pathway: dimethylallyl diphosphate from isopentenyl diphosphate
Step 1 of 1: isopentenyl-diphosphate Delta-isomerase (EC 5.3.3.2). Genes: idi (C5F51_11400, A0A2S6A8N6)
  isopentenyl diphosphate = dimethylallyl diphosphate [RHEA:23284]
